Alanine and Aspartate Metabolism in Lactobacillus amylophilus DSM 20533 JCM 1125
Subsystem of EMBL GEMs Lactobacillus amylophilus DSM 20533 JCM 1125, a genome-scale metabolic model of Lactobacillus amylophilus DSM 20533 JCM 1125. It holds 5 reactions and 5 genes.
The model file names no subsystems; reactions are grouped by the subsystem or pathway that their identifiers have in BiGG, VMH, KEGG or MetaCyc, so a group may be only a fragment of its pathway.

1. Alanine racemase, EC 5.1.1.1
   L-Alanine <=> D-Alanine  (cytosol)
   Genes: WP_082611584.1

2. L-asparaginase, EC 3.5.1.38
   L-Asparagine + H2O => L-Aspartate + Ammonium  (cytosol)
   Genes: WP_054745520.1

3. Asparagine synthase (glutamine-hydrolysing), EC 6.3.5.4
   L-Aspartate + ATP + L-Glutamine + H2O => AMP + L-Asparagine + L-Glutamate + H+ + Diphosphate  (cytosol)
   Genes: WP_056945917.1

4. Asparagine synthetase, EC 6.3.1.1
   L-Aspartate + ATP + Ammonium => AMP + L-Asparagine + H+ + Diphosphate  (cytosol)
   Genes: WP_056945821.1

5. L-aspartate oxidase, EC 1.4.3.2
   L-Aspartate + H2O + O2 => Hydrogen peroxide + Ammonium + Oxaloacetate  (cytosol)
   Genes: WP_056947165.1

Genes: WP_082611584.1, WP_054745520.1, WP_056945917.1, WP_056945821.1, WP_056947165.1